Glyoxylate cycle in Acinetobacter shaoyimingii

Class: Carbohydrate metabolism. Proteins placed by automatic annotation (unreviewed entries).

Sub-pathway: (S)-malate from isocitrate
Step 2 of 2: malate synthase (EC 2.3.3.9). Genes: glcB (G8E00_06845, A0A6G8RUS1)
  glyoxylate + acetyl-CoA + H2O = (S)-malate + CoA + H(+) [RHEA:18181]
